MapMan bin: RNA processing > organelle RNA modification > C-to-U RNA editing > ORRM-type RNA editing factor activities > RNA editing factor *(ORRM2)
Species: Solanum tuberosum
Database: MapMan bin assignment (Mercator4 v7, UniTato)
Identifier: 15.7.3.2.1
Parent bin: RNA processing > organelle RNA modification > C-to-U RNA editing > ORRM-type RNA editing factor activities

Genes assigned to this bin (1):
- Soltu.DM.07G025240
